# Phenylalanine metabolism - Exiguobacterium profundum
KEGG pathway epf00360
Organism: Exiguobacterium profundum (Prokaryotes > Bacteria > Bacilli > Exiguobacterium)
Derived from the reference map by orthology, which does not show that the pathway is active here.
Class: Metabolism > Amino acid metabolism

## Reactions
* 2-(1,2-Epoxy-1,2-dihydrophenyl)acetyl-CoA <=> 2-Oxepin-2(3H)-ylideneacetyl-CoA (R09837, EC 5.3.3.18). Catalysed by 2-(1,2-epoxy-1,2-dihydrophenyl)acetyl-CoA isomerase: OE059_11090.
* 3-Oxo-5,6-dehydrosuberyl-CoA => 5-Carboxy-2-pentenoyl-CoA. 3-Oxo-5,6-dehydrosuberyl-CoA + CoA <=> 5-Carboxy-2-pentenoyl-CoA + Acetyl-CoA (R09839, EC 2.3.1.223). Catalysed by 2-(1,2-epoxy-1,2-dihydrophenyl)acetyl-CoA isomerase: OE059_11090.
* Phenylpyruvate <=> L-Phenylalanine. L-Phenylalanine + 2-Oxoglutarate <=> Phenylpyruvate + L-Glutamate (R00694, EC 2.6.1.1, 2.6.1.9). Catalysed by aspartate aminotransferase: OE059_08525; histidinol-phosphate aminotransferase: OE059_08320, OE059_08360.
* 2-Phenylacetamide => Phenylacetic acid. 2-Phenylacetamide + H2O <=> Phenylacetic acid + Ammonia (R02540, EC 3.5.1.4). Catalysed by amidase: OE059_07155.
* L-Phenylalanine => L-Tyrosine. Tetrahydrobiopterin + L-Phenylalanine + Oxygen <=> Dihydrobiopterin + L-Tyrosine + H2O (R01795, EC 1.14.16.1). Catalysed by phenylalanine-4-hydroxylase: OE059_13785.
